Pyrimidine synthesis in Parvibacter caecicola NM48 B13
Subsystem of AGORA2 Parvibacter caecicola NM48 B13, a genome-scale metabolic model of Parvibacter caecicola NM48 B13, version 2.01. It holds 10 reactions and 14 genes.
Reactions are grouped by the subsystem they have in other AGORA2 strains.

reaction | equation | compartment | EC | gene rule | PMID
Carbamoyl-Phosphate Synthase (Glutamine-Hydrolysing) | 2 ATP + L-glutamine + Water + Bicarbonate => 2 ADP + Carbamoyl phosphate + L-glutamate + 2 proton + hydrogenphosphate | cytoplasm | 6.3.5.5 | Parvibacter_caecicola_NM48_B13__.RAST.CDS.51 and Parvibacter_caecicola_NM48_B13__.RAST.CDS.52 | -
aspartate carbamoyltransferase | L-aspartate + Carbamoyl phosphate => N-Carbamoyl-L-aspartate + proton + hydrogenphosphate | cytoplasm | 2.1.3.2 | Parvibacter_caecicola_NM48_B13__.RAST.CDS.49 | -
Dihydroorotase | (S)-dihydroorotate + Water <=> N-Carbamoyl-L-aspartate + proton | cytoplasm | 3.5.2.3 | Parvibacter_caecicola_NM48_B13__.RAST.CDS.50 | -
CTP Synthase (Glutamine) | ATP + L-glutamine + Water + UTP => ADP + CTP + L-glutamate + 2 proton + hydrogenphosphate | cytoplasm | 6.3.4.2 | Parvibacter_caecicola_NM48_B13__.RAST.CDS.532 | -
dihydoorotic acid dehydrogenase (quinone8) | (S)-dihydroorotate + Ubiquinone-8 => Orotate + Ubiquinol-8 | cytoplasm | 1.3.5.2 | Parvibacter_caecicola_NM48_B13__.RAST.CDS.54 and Parvibacter_caecicola_NM48_B13__.RAST.CDS.53 | -
Orotidine-5-phosphate pyrophosphate phosphoribosyltransferase | Orotate + 5-Phospho-alpha-D-ribose 1-diphosphate => Orotidine 5-phosphate + Diphosphate | cytoplasm | 2.4.2.10 | Parvibacter_caecicola_NM48_B13__.RAST.CDS.301 | -
Orotidine-5-Phosphate Decarboxylase | proton + Orotidine 5-phosphate => Carbon dioxide + UMP | cytoplasm | 4.1.1.23 | Parvibacter_caecicola_NM48_B13__.RAST.CDS.55 | -
dihydroorotic acid (menaquinone-8) | (S)-dihydroorotate + Menaquinone 8 => Menaquinol 8 + Orotate | cytoplasm | 1.3.5.2 | Parvibacter_caecicola_NM48_B13__.RAST.CDS.54 and Parvibacter_caecicola_NM48_B13__.RAST.CDS.53 | -
thymidine kinase GTPThymidine | GTP + Thymidine => dTMP + GDP + proton | cytoplasm | 2.7.1.21 | - | -
yUMP synthetase | alpha-D-Ribose 5-phosphate + uracil <=> Water + Pseudouridine 5-phosphate | cytoplasm | 4.2.1.70 | ((Parvibacter_caecicola_NM48_B13__.RAST.CDS.32 or Parvibacter_caecicola_NM48_B13__.RAST.CDS.1699) and Parvibacter_caecicola_NM48_B13__.RAST.CDS.17) or unknown genes and Parvibacter_caecicola_NM48_B13__.RAST.CDS.150 and Parvibacter_caecicola_NM48_B13__.RAST.CDS.181 and unknown gene) | -

Genes: Parvibacter_caecicola_NM48_B13__.RAST.CDS.49, Parvibacter_caecicola_NM48_B13__.RAST.CDS.51, Parvibacter_caecicola_NM48_B13__.RAST.CDS.52, Parvibacter_caecicola_NM48_B13__.RAST.CDS.532, Parvibacter_caecicola_NM48_B13__.RAST.CDS.54, Parvibacter_caecicola_NM48_B13__.RAST.CDS.53, Parvibacter_caecicola_NM48_B13__.RAST.CDS.50, Parvibacter_caecicola_NM48_B13__.RAST.CDS.55, Parvibacter_caecicola_NM48_B13__.RAST.CDS.301, Parvibacter_caecicola_NM48_B13__.RAST.CDS.32, Parvibacter_caecicola_NM48_B13__.RAST.CDS.1699, Parvibacter_caecicola_NM48_B13__.RAST.CDS.17, Parvibacter_caecicola_NM48_B13__.RAST.CDS.150, Parvibacter_caecicola_NM48_B13__.RAST.CDS.181